Fluorobenzoate degradation - Caldimonas brevitalea
KEGG pathway pbh00364
Organism: Caldimonas brevitalea (Prokaryotes > Bacteria > Betaproteobacteria > Caldimonas)
The steps and any description are KEGG's general ones. This genome's genes are matched to them by orthology.
Class: Metabolism > Xenobiotics biodegradation and metabolism

## Reactions
- 5-Fluoromuconolactone => 2-Maleylacetate. 5-Fluoromuconolactone + H2O <=> 2-Maleylacetate + Hydrofluoric acid (R08120, EC 3.1.1.45). Catalysed by carboxymethylenebutenolidase: AAW51_1413, AAW51_2712.
- 4-Fluoromuconolactone => 2-Maleylacetate. 4-Fluoromuconolactone + H2O <=> 2-Maleylacetate + Hydrofluoric acid (R08121, EC 3.1.1.45). Catalysed by carboxymethylenebutenolidase: AAW51_1413, AAW51_2712.
